Organism: Solanum tuberosum
Source: PlantRegMap
Method: promoter scan with the factor's binding motif, no further support

Genes with the motif in their promoter (139):
PGSC0003DMG400000320 PGSC0003DMG400000481 PGSC0003DMG400000509 PGSC0003DMG400000724 PGSC0003DMG400000869 PGSC0003DMG400001039 PGSC0003DMG400002445 PGSC0003DMG400002578 PGSC0003DMG400002694 PGSC0003DMG400002837 PGSC0003DMG400002867 PGSC0003DMG400002887 PGSC0003DMG400002910 PGSC0003DMG400003228 PGSC0003DMG400003867 PGSC0003DMG400004202 PGSC0003DMG400004449 PGSC0003DMG400004470 PGSC0003DMG400004539 PGSC0003DMG400004969 PGSC0003DMG400005795 PGSC0003DMG400006483 PGSC0003DMG400006624 PGSC0003DMG400007040 PGSC0003DMG400007126
PGSC0003DMG400007183 PGSC0003DMG400008395 PGSC0003DMG400008512 PGSC0003DMG400008952 PGSC0003DMG400009117 PGSC0003DMG400009195 PGSC0003DMG400009474 PGSC0003DMG400009694 PGSC0003DMG400009741 PGSC0003DMG400009991 PGSC0003DMG400010262 PGSC0003DMG400010892 PGSC0003DMG400011035 PGSC0003DMG400011228 PGSC0003DMG400011280 PGSC0003DMG400012631 PGSC0003DMG400012687 PGSC0003DMG400015381 PGSC0003DMG400015406 PGSC0003DMG400015573 PGSC0003DMG400015690 PGSC0003DMG400016143 PGSC0003DMG400016238 PGSC0003DMG400016312 PGSC0003DMG400018124
PGSC0003DMG400018148 PGSC0003DMG400018458 PGSC0003DMG400018621 PGSC0003DMG400018653 PGSC0003DMG400018717 PGSC0003DMG400019265 PGSC0003DMG400019421 PGSC0003DMG400019740 PGSC0003DMG400020101 PGSC0003DMG400020325 PGSC0003DMG400020441 PGSC0003DMG400021235 PGSC0003DMG400021346 PGSC0003DMG400021559 PGSC0003DMG400021805 PGSC0003DMG400021974 PGSC0003DMG400022173 PGSC0003DMG400022178 PGSC0003DMG400022281 PGSC0003DMG400022512 PGSC0003DMG400022634 PGSC0003DMG400022836 PGSC0003DMG400022900 PGSC0003DMG400023458 PGSC0003DMG400024030
PGSC0003DMG400024242 PGSC0003DMG400024437 PGSC0003DMG400024452 PGSC0003DMG400024457 PGSC0003DMG400024699 PGSC0003DMG400026253 PGSC0003DMG400026343 PGSC0003DMG400026671 PGSC0003DMG400027182 PGSC0003DMG400027446 PGSC0003DMG400028113 PGSC0003DMG400028562 PGSC0003DMG400028810 PGSC0003DMG400029627 PGSC0003DMG400030480 PGSC0003DMG400030797 PGSC0003DMG400031110 PGSC0003DMG400031122 PGSC0003DMG400034326 PGSC0003DMG400034401 PGSC0003DMG400035336 PGSC0003DMG400035427 PGSC0003DMG400036429 PGSC0003DMG400037196 PGSC0003DMG400037241
PGSC0003DMG400037498 PGSC0003DMG400037524 PGSC0003DMG400037708 PGSC0003DMG400037921 PGSC0003DMG400038540 PGSC0003DMG400038580 PGSC0003DMG400039037 PGSC0003DMG400039327 PGSC0003DMG400039349 PGSC0003DMG400039478 PGSC0003DMG400039605 PGSC0003DMG400039722 PGSC0003DMG400039813 PGSC0003DMG400040752 PGSC0003DMG400041272 PGSC0003DMG400041494 PGSC0003DMG400041587 PGSC0003DMG400041946 PGSC0003DMG400042098 PGSC0003DMG400042197 PGSC0003DMG400042877 PGSC0003DMG400043672 PGSC0003DMG400043699 PGSC0003DMG400043859 PGSC0003DMG400043889
PGSC0003DMG400044494 PGSC0003DMG400044882 PGSC0003DMG400045106 PGSC0003DMG400045276 PGSC0003DMG400045571 PGSC0003DMG400045626 PGSC0003DMG400046496 PGSC0003DMG401002919 PGSC0003DMG401006174 PGSC0003DMG401011540 PGSC0003DMG401016214 PGSC0003DMG402001610 PGSC0003DMG402023504 PGSC0003DMG404013254

Regulon: PGSC0003DMG400020338 targets
